L-proline biosynthesis in Pseudonocardia asaccharolytica DSM 44247 = NBRC 16224

Class: Amino-acid biosynthesis. Proteins placed by automatic annotation (unreviewed entries).

Sub-pathway: L-glutamate 5-semialdehyde from L-glutamate
Step 1 of 2: glutamate 5-kinase (EC 2.7.2.11). Genes: proB (PA7_06620, A0A511CW72)
  L-glutamate + ATP = L-glutamyl 5-phosphate + ADP [RHEA:14877]

Sub-pathway: L-proline from L-glutamate 5-semialdehyde
Step 1 of 1: pyrroline-5-carboxylate reductase (EC 1.5.1.2). Genes: proC (PA7_38160, A0A511D5A4)
  L-proline + NAD(+) = (S)-1-pyrroline-5-carboxylate + NADH + 2 H(+) [RHEA:14105]
  L-proline + NADP(+) = (S)-1-pyrroline-5-carboxylate + NADPH + 2 H(+) [RHEA:14109]

Not placed at a step:
Other members. Genes: rocD (PA7_28720, A0A511D2L7)
